L-proline degradation into L-glutamate in Luteipulveratus halotolerans

Class: Amino-acid degradation. Proteins placed by automatic annotation (unreviewed entries).

Sub-pathway: L-glutamate from L-proline
Step 1 of 2: proline dehydrogenase (EC 1.5.5.2). Genes: VV01_02170 (A0A0L6CNM8)
  L-proline + a quinone = (S)-1-pyrroline-5-carboxylate + a quinol + H(+) [RHEA:23784]
Step 2 of 2: L-glutamate gamma-semialdehyde dehydrogenase (EC 1.2.1.88). Genes: VV01_12065 (A0A0L6CJM1)
  L-glutamate 5-semialdehyde + NAD(+) + H2O = L-glutamate + NADH + 2 H(+) [RHEA:30235]
